Coenzyme A biosynthesis in Flavobacterium agri

Class: Cofactor biosynthesis. Proteins placed by automatic annotation (unreviewed entries).

Sub-pathway: CoA from (R)-pantothenate
Step 1 of 5: pantothenate kinase (EC 2.7.1.33). Genes: coaX (HZF10_16505, A0A7Y8Y4R8)
  (R)-pantothenate + ATP = (R)-4'-phosphopantothenate + ADP + H(+) [RHEA:16373]
Step 3 of 5: phosphopantothenoylcysteine decarboxylase (EC 4.1.1.36); phosphopantothenate--cysteine ligase (CTP) (EC 6.3.2.5). Genes: coaBC (HZF10_15265, A0A7Y9C8A7)
  N-[(R)-4-phosphopantothenoyl]-L-cysteine + H(+) = (R)-4'-phosphopantetheine + CO2 [RHEA:16793]
  (R)-4'-phosphopantothenate + L-cysteine + CTP = N-[(R)-4-phosphopantothenoyl]-L-cysteine + CMP + diphosphate + H(+) [RHEA:19397]
Step 4 of 5: pantetheine-phosphate adenylyltransferase (EC 2.7.7.3). Genes: coaD (HZF10_14660, A0A7Y9C868)
  (R)-4'-phosphopantetheine + ATP + H(+) = 3'-dephospho-CoA + diphosphate [RHEA:19801]
Step 5 of 5: dephospho-CoA kinase (EC 2.7.1.24). Genes: coaE (HZF10_15305, A0A7Y8Y4C1)
  3'-dephospho-CoA + ATP = ADP + CoA + H(+) [RHEA:18245]
